# Campylobacter fetus subsp. venerealis bv. intermedius CFV926

Carbohydrate-active enzymes of this genome, by CAZy family (locus or protein name [GenBank protein]).
Taxonomy ID: 2789416
Lineage: cellular organisms; Bacteria; Pseudomonadati; Campylobacterota; Epsilonproteobacteria; Campylobacterales; Campylobacteraceae; Campylobacter; Campylobacter fetus; Campylobacter fetus subsp. venerealis
Glycoside Hydrolases (GH) in 9 proteins; GlycosylTransferases (GT) in 29 proteins; Carbohydrate Esterases (CE) in 1 proteins

GH3 (1): IXZ24_04790 [WKW27872.1]
GH23 (3): IXZ24_00550 [WKW27107.1]; IXZ24_09630 [WKW26784.1]; IXZ24_09350 (fragment) [WKW26734.1]
GH73 (1): IXZ24_10610 [WKW28052.1]
GH108 (3): IXZ24_10275 [WKW26900.1]; IXZ24_05505 [WKW26034.1]; IXZ24_02965 (fragment) [WKW28004.1]
GHnc (1): IXZ24_11245 [WKW28088.1]
GT2 (4): IXZ24_08460 [WKW26577.1]; IXZ24_07370 [WKW26373.1]; IXZ24_08400 [WKW26565.1]; IXZ24_05645 [WKW26061.1]
GT4 (12): IXZ24_03220 [WKW27599.1]; IXZ24_08480 [WKW26581.1]; IXZ24_03245 [WKW27604.1]; IXZ24_03225 [WKW27600.1]; IXZ24_07355 [WKW26371.1]; IXZ24_08370 [WKW26559.1]; IXZ24_08485 [WKW26582.1]; IXZ24_08355 [WKW26556.1]; IXZ24_08380 [WKW26561.1]; IXZ24_07335 [WKW26368.1]; IXZ24_08495 (PglA) [WKW26584.1]; IXZ24_08475 [WKW26580.1]
GT9 (4): IXZ24_08350 (WaaF) [WKW26555.1]; IXZ24_08410 (WaaC) [WKW26567.1]; IXZ24_08375 [WKW26560.1]; IXZ24_08395 (RfaQ) [WKW26564.1]
GT19 (1): IXZ24_02170 (LpxB) [WKW27406.1]
GT28 (1): IXZ24_05130 [WKW27936.1]
GT30 (1): IXZ24_06360 (WaaA) [WKW26199.1]
GT51 (1): IXZ24_06305 [WKW26188.1]
GT66 (1): IXZ24_08490 [WKW26583.1]
GT119 (2): IXZ24_05125 [WKW27935.1]; IXZ24_09480 [WKW26757.1]
GTnc (2): IXZ24_08365 [WKW26558.1]; IXZ24_07465 [WKW26388.1]
CE11 (1): IXZ24_07920 [WKW26475.1]